One subsystem of EMBL GEMs Deinococcus marmoris DSM 12784, a genome-scale metabolic model of Deinococcus marmoris DSM 12784: 9 reactions and 6 genes.
The model file names no subsystems; reactions are grouped by the subsystem or pathway that their identifiers have in BiGG, VMH, KEGG or MetaCyc, so a group may be only a fragment of its pathway.

reaction | equation | compartment | EC | gene rule | PMID
Aldehyde dehydrogenase  propanal  NAD | H2O + NAD+ + Propanal → 2 H+ + NADH + Propionate (n-C3:0) | cytosol | - | WP_051655649.1 | -
Aldehyde dehydrogenase  aminoacetaldehyde  NAD | H2O + NAD+ + Aminoacetaldehyde → Glycine + H+ + NADH | cytosol | - | WP_051655649.1 | -
Aldehyde dehydrogenase  hexanal  NAD | H2O + NAD+ + Hexanal → 2 H+ + Hexanoate (n-C6:0) + NADH | cytosol | 1.2.1.3, 1.2.1.36, 1.2.1.48 | WP_051655649.1 | -
FORAMD | H2O + Formamide → Formate + Ammonium | cytosol | 3.5.1.49 | WP_029483860.1 | -
Inositol catabolic reactions  lumped | ATP + 2-Inosose → ADP + Dihydroxyacetone phosphate + 2 H+ + Malonate semialdehyde | cytosol | - | - | -
Alpha N arabinofuranosidase | 3 H2O + Alpha L Arabinan → 3 L-Arabinose | extracellular space | - | WP_029483951.1 | -
Methyl cis aconitase | 2-Methylcitrate ⇌ Methylisocitrate | cytosol | - | - | -
Maltodextrin glucosidase  dextrin | 2 H2O + Dextrin → 2 D-Glucose | cytosol | - | WP_029481465.1 | -
Salicin 6 phosphate glucohydrolase | H2O + Salicin 6-phosphate → D-Glucose 6-phosphate + 2 Hydroxymethyl phenol | cytosol | 3.2.1.86 | WP_029481826.1 or WP_029482278.1 | -

Subsystem: Carbohydrates and related molecules